Organism: Physcomitrium patens
Source: MapMan bin assignment (MapMan 3, cosmoss V1.6)

Genes assigned to this bin (7):
Pp1s122_52V6.1, Pp1s201_6V6.1, Pp1s26_26V6.1, Pp1s38_300V6.1, Pp1s39_428V6.1, Pp1s79_110V6.1, Pp1s91_247V6.1

MapMan bin: gluconeogenesis > Malate DH
Identifier: 6.3
Parent bin: gluconeogenese/ glyoxylate cycle
